Root gravitropism

Organism: Setaria italica
Source: Plant Reactome R-SIT-9928372; GO: gravitropism (GO:0009630)

Inferred computationally, by protein orthology, from the curated rice pathway; names of forms and residue numbers follow that pathway's proteins.

Part of: Gravitropism under normal or artificial gravity environments
Child pathways:
- Starch biosynthesis
- Gravity sensing and statolith sedimentation
- Polar auxin transport
- Root angle formation: elongation and curvature response

Genes (sub-pathways included) (59): LOC101752753, LOC101752791, LOC101752963, LOC101753110, LOC101753441, LOC101753722, LOC101753980, LOC101754996, LOC101755255, LOC101755337, LOC101755700, LOC101755919, LOC101755994, LOC101756002, LOC101756207, LOC101756329, LOC101756687, LOC101756919, LOC101757582, LOC101757726, LOC101758779, LOC101759783, LOC101760004, LOC101760523, LOC101761472, LOC101761994, LOC101762476, LOC101763140, LOC101763655, LOC101765110, LOC101765311, LOC101768017, LOC101768862, LOC101769087, LOC101769369, LOC101770120, LOC101770526, LOC101773506, LOC101774804, LOC101775273, LOC101775787, LOC101777020, LOC101778660, LOC101779945, LOC101780402, LOC101781208, LOC101781445, LOC101782278, LOC101783048, LOC101785561, LOC101786779, LOC101786833, LOC101786898, LOC101786924, SETIT_004757mg, SETIT_013108mg, SETIT_0132772mg, SETIT_016350mg, WAXY
Oryza sativa Japonica Group genes: CPK13, CPK5, RBOHE, RBOHF